Membrane bioenergetics in Nocardia niigatensis NBRC 100131
Subsystem of EMBL GEMs Nocardia niigatensis NBRC 100131, a genome-scale metabolic model of Nocardia niigatensis NBRC 100131. It holds 3 reactions and 3 genes.
The model file names no subsystems; reactions are grouped by the subsystem or pathway that their identifiers have in BiGG, VMH, KEGG or MetaCyc, so a group may be only a fragment of its pathway.

- FMN + H+ + NADPH → NADP+ + Flavin mononucleotide reduced in the cytosol. FMN reductase  NADPH dependent, no gene assigned.
- H+ + NADH + Menaquinone 7 → NAD+ + Menaquinol 7 in the cytosol. NADH dehydrogenase  Menaquinone 7  no proton, encoded by WP_040856990.1 or WP_040863785.1 or WP_085996703.1.
- 2 H+ [cytosol] + Nitrate [cytosol] + Menaquinol 7 [cytosol] → H2O [cytosol] + Nitrite [cytosol] + 2 H+ [extracellular space] + Menaquinone 7 [cytosol]. Nitrate reductase, no gene assigned.